Organism: Utricularia gibba
Source: MapMan bin assignment (PLAZA 5.0)

Terpenoids (65):
unitig_748.g7909, unitig_899.g15342, unitig_26.g10430, unitig_0.g69, unitig_699.g19912, unitig_63.g29481, unitig_746.g26646, unitig_52.g17591, unitig_43.g31049, unitig_63.g29483, unitig_27.g25060, unitig_32.g11889, unitig_736.g22527, unitig_32.g11064, unitig_62.g23586, unitig_699.g19400, unitig_43.g31052, unitig_22.g5478, unitig_37.g12538, unitig_8.g3900, unitig_62.g23587, unitig_899.g15286, unitig_46.g18164, unitig_747.g22050, unitig_578.g16492,
unitig_22.g6833, unitig_26.g8931, unitig_748.g7668, unitig_0.g2376, unitig_578.g16495, unitig_747.g21723, unitig_61.g26276, unitig_21.g20009, unitig_899.g15576, unitig_748.g8756, unitig_748.g8625, unitig_748.g7408, unitig_90.g27577, unitig_62.g23466, unitig_578.g16096, unitig_578.g16753, unitig_748.g7667, unitig_699.g19992, unitig_32.g10928, unitig_85.g27232, unitig_748.g7670, unitig_736.g22951, unitig_578.g16498, unitig_32.g10729, unitig_37.g12237,
unitig_748.g7395, unitig_8.g3493, unitig_22.g6562, unitig_748.g7394, unitig_748.g8751, unitig_46.g17980, unitig_748.g7656, unitig_748.g7393, unitig_21.g20570, unitig_0.g1445, unitig_747.g21941, unitig_899.g15176, unitig_62.g23634, unitig_27.g25131, unitig_27.g25327

Phenolics (26):
unitig_27.g25338, unitig_27.g25336, unitig_749.g13498, unitig_749.g14273, unitig_62.g23554, unitig_26.g9443, unitig_37.g12754, unitig_62.g23556, unitig_8.g2924, unitig_746.g26631, unitig_749.g14274, unitig_26.g9224, unitig_32.g10867, unitig_60.g25519, unitig_62.g23102, unitig_46.g18003, unitig_748.g7185, unitig_0.g330, unitig_747.g21533, unitig_27.g24907, unitig_52.g17510, unitig_747.g21445, unitig_37.g12753, unitig_0.g651, unitig_60.g25713,
unitig_8.g4338

Betaines (1):
unitig_60.g25414

MapMan bin: Secondary metabolism
Identifier: 9
Child terms with annotated genes: Secondary metabolism > terpenoids (65); Secondary metabolism > phenolics (26); Secondary metabolism > betaines (1)
